EMBL GEMs Pragia fontium 24613: Tyrosine, Tryptophan, and Phenylalanine Metabolism
Organism: Pragia fontium 24613
19 reactions and 21 genes.
The model file names no subsystems; reactions are grouped by the subsystem or pathway that their identifiers have in BiGG, VMH, KEGG or MetaCyc, so a group may be only a fragment of its pathway.

reaction | equation | compartment | EC | gene rule | PMID
DDPA: 3-deoxy-D-arabino-heptulosonate 7-phosphate synthetase | D-Erythrose 4-phosphate + H2O + Phosphoenolpyruvate -> 2-Dehydro-3-deoxy-D-arabino-heptonate 7-phosphate + Phosphate | cytosol | 2.5.1.54 | WP_047780672.1 or WP_047780859.1 or WP_047782733.1 | -
DHQS: 3-dehydroquinate synthase | 2-Dehydro-3-deoxy-D-arabino-heptonate 7-phosphate -> 3-Dehydroquinate + Phosphate | cytosol | 4.2.3.4 | WP_047779652.1 | -
DHQTi: 3-dehydroquinate dehydratase, irreversible | 3-Dehydroquinate -> 3-Dehydroshikimate + H2O | cytosol | 4.2.1.10 | WP_047782023.1 | -
SHK3Dr: Shikimate dehydrogenase | 3-Dehydroshikimate + H+ + NADPH <-> NADP+ + Shikimate | cytosol | 1.1.1.282 | WP_047779726.1 | -
SHKK: Shikimate kinase | ATP + Shikimate -> ADP + H+ + Shikimate 5-phosphate | cytosol | 2.7.1.71 | WP_047779651.1 | -
PSCVT: 3-phosphoshikimate 1-carboxyvinyltransferase | Phosphoenolpyruvate + Shikimate 5-phosphate <-> 5-O-(1-Carboxyvinyl)-3-phosphoshikimate + Phosphate | cytosol | 2.5.1.19 | WP_047781352.1 | -
CHORS: Chorismate synthase | 5-O-(1-Carboxyvinyl)-3-phosphoshikimate -> Chorismate + Phosphate | cytosol | 4.2.3.5 | WP_047780414.1 | -
ANS: Anthranilate synthase | Chorismate + L-Glutamine -> Anthranilate + L-Glutamate + H+ + Pyruvate | cytosol | 4.1.3.27 | WP_047780939.1 and WP_047782607.1 | -
ANPRT: Anthranilate phosphoribosyltransferase | Anthranilate + 5-Phospho-alpha-D-ribose 1-diphosphate -> Diphosphate + N-(5-Phospho-D-ribosyl)anthranilate | cytosol | 2.4.2.18 | WP_047782607.1 | -
PRAIi: Phosphoribosylanthranilate isomerase (irreversible) | N-(5-Phospho-D-ribosyl)anthranilate -> 1-(2-Carboxyphenylamino)-1-deoxy-D-ribulose 5-phosphate | cytosol | 5.3.1.24 | WP_047780937.1 | -
IGPS: Indole-3-glycerol-phosphate synthase | 1-(2-Carboxyphenylamino)-1-deoxy-D-ribulose 5-phosphate + H+ -> C'-(3-Indolyl)-glycerol 3-phosphate + CO2 + H2O | cytosol | 4.1.1.48 | WP_047780937.1 | -
TRPS1: Tryptophan synthase (indoleglycerol phosphate) | C'-(3-Indolyl)-glycerol 3-phosphate + L-Serine -> Glyceraldehyde 3-phosphate + H2O + L-Tryptophan | cytosol | 4.2.1.20 | WP_047780935.1 and WP_047780936.1 | -
TRPS3: Tryptophan synthase (indoleglycerol phosphate) | C'-(3-Indolyl)-glycerol 3-phosphate -> Glyceraldehyde 3-phosphate + Indole | cytosol | 4.2.1.20 | WP_047780935.1 and WP_047780936.1 | -
TRPS2: Tryptophan synthase (indole) | Indole + L-Serine -> H2O + L-Tryptophan | cytosol | 4.2.1.20 | WP_047780935.1 and WP_047780936.1 | -
PHETA1: Phenylalanine transaminase | 2-Oxoglutarate + L-Phenylalanine <-> L-Glutamate + Phenylpyruvate | cytosol | 2.6.1.9 | WP_047779899.1 or WP_047781222.1 or WP_047781337.1 or WP_047781580.1 or WP_047782402.1 | -
TYRTA: Tyrosine transaminase | 2-Oxoglutarate + L-Tyrosine <-> 3-(4-Hydroxyphenyl)pyruvate + L-Glutamate | cytosol | 2.6.1.1, 2.6.1.5, 2.6.1.57 | WP_047779899.1 or WP_047781222.1 or WP_047781337.1 or WP_047781580.1 | -
CHORM: Chorismate mutase | Chorismate -> Prephenate | cytosol | 5.4.99.5 | WP_047781670.1 or WP_047781691.1 | -
PPND: Prephenate dehydrogenase | NAD+ + Prephenate -> 3-(4-Hydroxyphenyl)pyruvate + CO2 + NADH | cytosol | 1.3.1.12 | WP_047781691.1 | -
PPNDH: Prephenate dehydratase | H+ + Prephenate -> CO2 + H2O + Phenylpyruvate | cytosol | 4.2.1.91 | WP_047781670.1 | -